# RNA processing > organelle machinery > RNA modification > C-to-U RNA editing > PPR-type RNA editing factor activities > RNA editing factor (ECB2/VAC1)

Organism: Lotus japonicus
Source: MapMan bin assignment (MapMan store resource 543)

Genes assigned to this bin (1):
- lotjagi3g1v0360300

Identifier: 16.6.2.2.4.42
Parent bin: RNA processing > organelle machinery > RNA modification > C-to-U RNA editing > PPR-type RNA editing factor activities
